A KEGG organism pathway
Organism: Streptomyces cyaneochromogenes (Prokaryotes > Bacteria > Actinomycetota > Streptomyces)
The steps and any description are KEGG's general ones. This genome's genes are matched to them by orthology.

Reactions:
  Urea => CO2. Urea + H2O <=> CO2 + 2 Ammonia (R00131, EC 3.5.1.5). Catalysed by urease subunit alpha: EJ357_06670, EJ357_32575; urease subunit beta: EJ357_06675; urease subunit gamma: EJ357_06680; urease subunit gamma/beta: ureA (EJ357_32570).
  Urea => Urea-1-carboxylate. ATP + Urea + HCO3- <=> ADP + Orthophosphate + Urea-1-carboxylate (R00774, EC 6.3.4.6). Catalysed by urea/guanidine carboxylase: EJ357_09065.
  Urea-1-carboxylate => CO2. Urea-1-carboxylate + H2O <=> 2 CO2 + 2 Ammonia (R00005, EC 3.5.1.54). Catalysed by allophanate hydrolase: atzF (EJ357_09070).
  Urea => HCO3-. Urea + 2 H2O <=> HCO3- + 2 Ammonia (R13420, EC 3.5.1.5). Catalysed by urease subunit alpha: EJ357_06670, EJ357_32575; urease subunit beta: EJ357_06675; urease subunit gamma: EJ357_06680; urease subunit gamma/beta: ureA.
  ATP + Guanidine + HCO3- <=> ADP + Orthophosphate + Carboxyguanidine (R13626, EC 6.3.4.26). Catalysed by urea/guanidine carboxylase: EJ357_09065.
  Carboxyguanidine + H2O <=> Urea-1-carboxylate + Ammonia (R13628, EC 3.5.1.140). Catalysed by carboxyguanidine deiminase: EJ357_09055; carboxyguanidine deiminase: EJ357_09060.

The pathway described above: Atrazine degradation - Streptomyces cyaneochromogenes
KEGG pathway scya00791
Class: Metabolism > Xenobiotics biodegradation and metabolism
